Pathway: Folate biosynthesis - Pediococcus siamensis
KEGG pathway psis00790
Organism: Pediococcus siamensis (Prokaryotes > Bacteria > Bacilli > Pediococcus)
Genes are placed on KEGG's reference pathway by orthology. The organism may not use every step.
Only part of this genome's gene assignments is listed here.
Class: Metabolism > Metabolism of cofactors and vitamins

Reactions:
* GTP => Formamidopyrimidine nucleoside triphosphate. GTP + H2O <=> Formamidopyrimidine nucleoside triphosphate (R00428, EC 3.5.4.16). Catalysed by GTP cyclohydrolase IA: folE (ACLJJ6_01020).
* Formamidopyrimidine nucleoside triphosphate => 2,5-Diaminopyrimidine nucleoside triphosphate. Formamidopyrimidine nucleoside triphosphate + H2O <=> 2,5-Diaminopyrimidine nucleoside triphosphate + Formate (R05046, EC 3.5.4.16). Catalysed by GTP cyclohydrolase IA: folE.
* 2,5-Diaminopyrimidine nucleoside triphosphate <=> 2,5-Diamino-6-(5'-triphosphoryl-3',4'-trihydroxy-2'-oxopentyl)-amino-4-oxopyrimidine (R05048, EC 3.5.4.16). Catalysed by GTP cyclohydrolase IA: folE.
* 2,5-Diamino-6-(5'-triphosphoryl-3',4'-trihydroxy-2'-oxopentyl)-amino-4-oxopyrimidine => 7,8-Dihydroneopterin 3'-triphosphate. 7,8-Dihydroneopterin 3'-triphosphate + H2O <=> 2,5-Diamino-6-(5'-triphosphoryl-3',4'-trihydroxy-2'-oxopentyl)-amino-4-oxopyrimidine (R04639, EC 3.5.4.16). Catalysed by GTP cyclohydrolase IA: folE.
* 7,8-Dihydroneopterin => 6-(Hydroxymethyl)-7,8-dihydropterin. 7,8-Dihydroneopterin <=> Glycolaldehyde + 6-(Hydroxymethyl)-7,8-dihydropterin (R03504, EC 4.1.2.25). Catalysed by 7,8-dihydroneopterin aldolase/epimerase/oxygenase: folB (ACLJJ6_01030).
* 6-(Hydroxymethyl)-7,8-dihydropterin => 6-Hydroxymethyl-7,8-dihydropterin diphosphate. ATP + 6-(Hydroxymethyl)-7,8-dihydropterin <=> AMP + 6-Hydroxymethyl-7,8-dihydropterin diphosphate (R03503, EC 2.7.6.3). Catalysed by 2-amino-4-hydroxy-6-hydroxymethyldihydropteridine diphosphokinase: folK (ACLJJ6_01025).
* 6-(Hydroxymethyl)-7,8-dihydropterin => Dihydropteroate. 6-(Hydroxymethyl)-7,8-dihydropterin + 4-Aminobenzoate <=> Dihydropteroate + H2O (R03066, EC 2.5.1.15). Catalysed by dihydropteroate synthase: folP (ACLJJ6_01005).
* 6-Hydroxymethyl-7,8-dihydropterin diphosphate => Dihydropteroate. 6-Hydroxymethyl-7,8-dihydropterin diphosphate + 4-Aminobenzoate <=> Diphosphate + Dihydropteroate (R03067, EC 2.5.1.15). Catalysed by dihydropteroate synthase: folP.
* GTP => 2,5-Diamino-6-(5-phospho-D-ribosylamino)pyrimidin-4(3H)-one. GTP + 4 H2O <=> Formate + 2,5-Diamino-6-(5-phospho-D-ribosylamino)pyrimidin-4(3H)-one + 2 Orthophosphate (R00425, EC 3.5.4.25). Catalysed by 3,4-dihydroxy 2-butanone 4-phosphate synthase / GTP cyclohydrolase II: ribA (ACLJJ6_04775).
* 7,8-Dihydroneopterin => 7,8-Dihydroxanthopterin. 7,8-Dihydroneopterin + Oxygen <=> 7,8-Dihydroxanthopterin + Formate + Glycolaldehyde (R11037, EC 1.13.11.81). Catalysed by 7,8-dihydroneopterin aldolase/epimerase/oxygenase: folB.
* 7,8-Dihydroneopterin <=> 7,8-Dihydromonapterin (R11073, EC 5.1.99.8). Catalysed by 7,8-dihydroneopterin aldolase/epimerase/oxygenase: folB.
